Organism: Arsukibacterium tuosuense. Proteins placed by automatic annotation (unreviewed entries).

Sub-pathway: ppGpp from GDP
Step 1 of 1: guanosine-3',5'-bis(diphosphate) 3'-diphosphatase (EC 3.1.7.2). Genes: SAMN06297280_3116 (A0A285J8X2)
  guanosine 3',5'-bis(diphosphate) + H2O = GDP + diphosphate + H(+) [RHEA:14253]

Sub-pathway: ppGpp from GTP
Step 2 of 2: guanosine-5'-triphosphate,3'-diphosphate diphosphatase (EC 3.6.1.40). Genes: gppA (SAMN06297280_3635, A0A285JH48)
  guanosine 3'-diphosphate 5'-triphosphate + H2O = guanosine 3',5'-bis(diphosphate) + phosphate + H(+) [RHEA:13073]

Pathway: ppGpp biosynthesis (purine metabolism) in Arsukibacterium tuosuense.
